7,8-dihydroneopterin triphosphate biosynthesis in Imtechella halotolerans K1

Class: Cofactor biosynthesis. Proteins placed by automatic annotation (unreviewed entries).

Sub-pathway: 7,8-dihydroneopterin triphosphate from GTP
Step 1 of 1: GTP cyclohydrolase I (EC 3.5.4.16). Genes: folE (W5A_12141, I0W788), folE (W5A_05358, I0WGV0)
  GTP + H2O = 7,8-dihydroneopterin 3'-triphosphate + formate + H(+) [RHEA:17473]
